One subsystem of EMBL GEMs Marinactinospora thermotolerans DSM 45154, a genome-scale metabolic model of Marinactinospora thermotolerans DSM 45154: 19 reactions and 27 genes.
The model file names no subsystems; reactions are grouped by the subsystem or pathway that their identifiers have in BiGG, VMH, KEGG or MetaCyc, so a group may be only a fragment of its pathway.

1. Alcohol dehydrogenase (ethanol, NADP), EC 1.1.1.1, 1.1.1.184, 1.1.1.2
   Ethanol + NADP+ <=> Acetaldehyde + H+ + NADPH  (cytosol)
   Genes: WP_078759601.1

2. Enolase, EC 4.2.1.11
   D-Glycerate 2-phosphate <=> H2O + Phosphoenolpyruvate  (cytosol)
   Genes: WP_078763416.1

3. Pyruvate kinase, EC 2.7.1.40
   ADP + H+ + Phosphoenolpyruvate => ATP + Pyruvate  (cytosol)
   Genes: WP_078759886.1 or WP_078762442.1

4. L-lactate dehydrogenase, EC 1.1.1.27
   L-Lactate + NAD+ <=> H+ + NADH + Pyruvate  (cytosol)
   Genes: WP_078761941.1

5. Fructose-bisphosphate aldolase, EC 4.1.2.13
   D-Fructose 1,6-bisphosphate <=> Dihydroxyacetone phosphate + Glyceraldehyde 3-phosphate  (cytosol)
   Genes: WP_078761826.1 or WP_078761914.1

6. Triose-phosphate isomerase, EC 5.3.1.1
   Dihydroxyacetone phosphate <=> Glyceraldehyde 3-phosphate  (cytosol)
   Genes: WP_078762389.1 or WP_078762390.1

7. Glyceraldehyde-3-phosphate dehydrogenase, EC 1.2.1.59
   Glyceraldehyde 3-phosphate + NAD+ + Phosphate <=> 3-Phospho-D-glyceroyl phosphate + H+ + NADH  (cytosol)
   Genes: WP_078762388.1

8. Phosphoglycerate kinase, EC 2.7.2.3
   3-Phospho-D-glycerate + ATP <=> 3-Phospho-D-glyceroyl phosphate + ADP  (cytosol)
   Genes: WP_078762389.1

9. Fructose-bisphosphatase, EC 3.1.3.11
   D-Fructose 1,6-bisphosphate + H2O => D-Fructose 6-phosphate + Phosphate  (cytosol)
   Genes: WP_078762648.1 or WP_078763386.1

10. Glucose 6 phosphate isomerase, EC 5.3.1.9
   Beta D glucose 6 phosphate <=> D-Fructose 6-phosphate  (cytosol)
   Genes: WP_078762583.1

11. Glucose-6-phosphate isomerase, EC 5.3.1.9
   D-Glucose 6-phosphate <=> D-Fructose 6-phosphate  (cytosol)
   Genes: WP_078762583.1

12. Glycine-cleavage complex, EC 1.8.1.4
   NAD+ + Dihydrolipolprotein => H+ + NADH + Lipoylprotein  (cytosol)
   Genes: WP_078759563.1 and WP_078761683.1

13. PEPCK re, EC 4.1.1.32
   GTP + Oxaloacetate => CO2 + GDP + Phosphoenolpyruvate  (cytosol)
   Genes: WP_078762592.1

14. Phosphoglycerate mutase, EC 5.4.2.12
   D-Glycerate 2-phosphate <=> 3-Phospho-D-glycerate  (cytosol)
   Genes: WP_078760613.1 or WP_078761032.1 or WP_078762485.1 or WP_078763068.1 or WP_078763798.1

15. Glucose-6-phosphate phosphatase, EC 3.1.3.9
   D-Glucose 6-phosphate + H2O => D-Glucose + Phosphate  (cytosol)
   Genes: WP_078760778.1

16. Hexokinase (D-glucose:ATP), EC 2.7.1.2
   ATP + D-Glucose => ADP + D-Glucose 6-phosphate + H+  (cytosol)
   Genes: WP_078760459.1 or WP_078764170.1

17. 1,4-alpha-glucan branching enzyme (glycogen -> bglycogen), EC 2.4.1.18
   Glycogen => Branching glycogen  (cytosol)
   Genes: WP_078762701.1

18. Glycogen debranching enzyme (bglycogen -> glycogen), EC 2.4.1.18
   Branching glycogen => Glycogen  (cytosol)
   Genes: WP_078762554.1

19. Glycogen phosphorylase
   Glycogen + Phosphate => D-Glucose 1-phosphate  (cytosol)
   Genes: WP_078762701.1 or WP_078762704.1

Subsystem: Glycolysis / Gluconeogenesis